Organism: Fragaria vesca
Source: MapMan bin assignment (PLAZA 5.0)

Genes assigned to this bin (1):
- FvH4_2g25920

MapMan bin: Protein biosynthesis > ribosome biogenesis > large ribosomal subunit (LSU) > LSU proteome > component RPL18
Identifier: 17.1.2.1.18
Parent bin: Protein biosynthesis > ribosome biogenesis > large ribosomal subunit (LSU) > LSU proteome
